One subsystem of Paraburkholderia_fungorum_MAG_05_testmultiplegenomes (TheMEMOLab/SalmonMicrobialGenomeAtlas_SMGA), a genome-scale metabolic model of Paraburkholderia fungorum: 18 reactions and 44 genes.

1. ATP phosphoribosyltransferase, EC 2.4.2.17
   ATP + 5-Phospho-alpha-D-ribose 1-diphosphate → Diphosphate + 1-(5-Phosphoribosyl)-ATP  (cytosol)
   Genes: Paraburkholderia_fungorum_MAG_05__testmultiplegenomes.RAST.CDS.2670 or Paraburkholderia_fungorum_MAG_05__testmultiplegenomes.RAST.CDS.994

2. phosphoribosyl-ATP pyrophosphatase, EC 3.6.1.31
   H2O + 1-(5-Phosphoribosyl)-ATP → H+ + Diphosphate + 1-(5-Phosphoribosyl)-AMP  (cytosol)
   Genes: Paraburkholderia_fungorum_MAG_05__testmultiplegenomes.RAST.CDS.1003

3. phosphoribosyl-AMP cyclohydrolase, EC 3.5.4.19
   H2O + 1-(5-Phosphoribosyl)-AMP → 1-(5-Phosphoribosyl)-5-[(5-phosphoribosylamino)methylideneamino]imidazole-4-carboxamide  (cytosol)
   Genes: Paraburkholderia_fungorum_MAG_05__testmultiplegenomes.RAST.CDS.1002

4. 1-(5-phosphoribosyl)-5-[(5-phosphoribosylamino)methylideneamino)imidazole-4-carboxamide isomerase, EC 5.3.1.16
   1-(5-Phosphoribosyl)-5-[(5-phosphoribosylamino)methylideneamino]imidazole-4-carboxamide ⇌ 5-[(5-phospho-1-deoxyribulos-1-ylamino)methylideneamino]-1-(5-phosphoribosyl)imidazole-4-carboxamide  (cytosol)
   Genes: Paraburkholderia_fungorum_MAG_05__testmultiplegenomes.RAST.CDS.1000

5. Imidazole-glycerol-3-phosphate synthase, EC 2.4.2.-, 4.1.3.-, 4.3.2.
   L-glutamine + 5-[(5-phospho-1-deoxyribulos-1-ylamino)methylideneamino]-1-(5-phosphoribosyl)imidazole-4-carboxamide → 5-Amino-1-(5-Phospho-D-ribosyl)imidazole-4-carboxamide + D-erythro-1-(Imidazol-4-yl)glycerol 3-phosphate + L-glutamate + H+  (cytosol)
   Genes: Paraburkholderia_fungorum_MAG_05__testmultiplegenomes.RAST.CDS.999 or Paraburkholderia_fungorum_MAG_05__testmultiplegenomes.RAST.CDS.1001

6. imidazoleglycerol-phosphate dehydratase, EC 4.2.1.19
   D-erythro-1-(Imidazol-4-yl)glycerol 3-phosphate → H2O + 3-(Imidazol-4-yl)-2-oxopropyl phosphate  (cytosol)
   Genes: Paraburkholderia_fungorum_MAG_05__testmultiplegenomes.RAST.CDS.997

7. Histidinol-phosphate aminotransferase (EC 2.6.1.9)
   2-Oxoglutarate + L-Histidinol phosphate ⇌ L-glutamate + 3-(Imidazol-4-yl)-2-oxopropyl phosphate  (cytosol)
   Genes: Paraburkholderia_fungorum_MAG_05__testmultiplegenomes.RAST.CDS.4208 and (Paraburkholderia_fungorum_MAG_05__testmultiplegenomes.RAST.CDS.996 or Paraburkholderia_fungorum_MAG_05__testmultiplegenomes.RAST.CDS.8247)

8. Nforglu[c] amidohydrolase, EC 3.5.1.68
   H2O + N-Formyl-L-glutamate ⇌ Formate + L-glutamate  (cytosol)
   Genes: Paraburkholderia_fungorum_MAG_05__testmultiplegenomes.RAST.CDS.6921

9. histidinol-phosphatase, EC 3.1.3.15
   H2O + L-Histidinol phosphate → L-Histidinol + phosphate  (cytosol)
   Genes: Paraburkholderia_fungorum_MAG_05__testmultiplegenomes.RAST.CDS.4875

10. L-histidinol:NAD+ oxidoreductase
   L-Histidinol + NAD+ ⇌ H+ + L-Histidinal + NADH  (cytosol)
   Genes: Paraburkholderia_fungorum_MAG_05__testmultiplegenomes.RAST.CDS.995

11. L-histidinal:NAD+ oxidoreductase
   H2O + L-Histidinal + NAD+ → 2 H+ + L-histidine + NADH  (cytosol)
   Genes: Paraburkholderia_fungorum_MAG_05__testmultiplegenomes.RAST.CDS.995

12. Histidase
   L-histidine → Ammonium + Urocanate  (cytosol)
   Genes: Paraburkholderia_fungorum_MAG_05__testmultiplegenomes.RAST.CDS.6927 or Paraburkholderia_fungorum_MAG_05__testmultiplegenomes.RAST.CDS.5998

13. Urocanase, EC 4.2.1.49
   H2O + Urocanate → 4-Imidazolone-5-propanoate  (cytosol)
   Genes: Paraburkholderia_fungorum_MAG_05__testmultiplegenomes.RAST.CDS.6925

14. Imidazolonepropionase, EC 3.5.2, 3.5.2.7
   4-Imidazolone-5-propanoate + H2O → N-Formimidoyl-L-glutamate + H+  (cytosol)
   Genes: Paraburkholderia_fungorum_MAG_05__testmultiplegenomes.RAST.CDS.6923

15. formimidoylglutamase, EC 3.5.3.8
   N-Formimidoyl-L-glutamate + H2O + H+ → Formamide + L-glutamate  (cytosol)
   Genes: Paraburkholderia_fungorum_MAG_05__testmultiplegenomes.RAST.CDS.5742

16. N-Formimino-L-glutamate iminohydrolase
   N-Formimidoyl-L-glutamate + H2O + H+ ⇌ N-Formyl-L-glutamate + Ammonium  (cytosol)
   Genes: Paraburkholderia_fungorum_MAG_05__testmultiplegenomes.RAST.CDS.6922

17. Imidazole Acetaldeyde Dehydrogenase, EC 1.2.1.3
   H2O + imidazole-4-acetaldehyde + NAD+ → 2 H+ + imidazol-4-ylacetate + NADH  (cytosol)
   Genes: Paraburkholderia_fungorum_MAG_05__testmultiplegenomes.RAST.CDS.4095 or Paraburkholderia_fungorum_MAG_05__testmultiplegenomes.RAST.CDS.3706 or Paraburkholderia_fungorum_MAG_05__testmultiplegenomes.RAST.CDS.3984 or Paraburkholderia_fungorum_MAG_05__testmultiplegenomes.RAST.CDS.5611 or Paraburkholderia_fungorum_MAG_05__testmultiplegenomes.RAST.CDS.9469 or Paraburkholderia_fungorum_MAG_05__testmultiplegenomes.RAST.CDS.8875 or Paraburkholderia_fungorum_MAG_05__testmultiplegenomes.RAST.CDS.1349 or Paraburkholderia_fungorum_MAG_05__testmultiplegenomes.RAST.CDS.7555 or Paraburkholderia_fungorum_MAG_05__testmultiplegenomes.RAST.CDS.851 or Paraburkholderia_fungorum_MAG_05__testmultiplegenomes.RAST.CDS.9015 or Paraburkholderia_fungorum_MAG_05__testmultiplegenomes.RAST.CDS.7078 or Paraburkholderia_fungorum_MAG_05__testmultiplegenomes.RAST.CDS.6796 or Paraburkholderia_fungorum_MAG_05__testmultiplegenomes.RAST.CDS.7493 or Paraburkholderia_fungorum_MAG_05__testmultiplegenomes.RAST.CDS.5939 or Paraburkholderia_fungorum_MAG_05__testmultiplegenomes.RAST.CDS.1497 or Paraburkholderia_fungorum_MAG_05__testmultiplegenomes.RAST.CDS.8172 or Paraburkholderia_fungorum_MAG_05__testmultiplegenomes.RAST.CDS.1691 or Paraburkholderia_fungorum_MAG_05__testmultiplegenomes.RAST.CDS.4783 or Paraburkholderia_fungorum_MAG_05__testmultiplegenomes.RAST.CDS.8157

18. iad[c] amidohydrolase
   H2O + Indole-3-acetamide → indole-3-acetate + Ammonium  (cytosol)
   Genes: (Paraburkholderia_fungorum_MAG_05__testmultiplegenomes.RAST.CDS.6931 or Paraburkholderia_fungorum_MAG_05__testmultiplegenomes.RAST.CDS.7522) or Paraburkholderia_fungorum_MAG_05__testmultiplegenomes.RAST.CDS.5366 or (Paraburkholderia_fungorum_MAG_05__testmultiplegenomes.RAST.CDS.1879 or Paraburkholderia_fungorum_MAG_05__testmultiplegenomes.RAST.CDS.8731)

Subsystem: Histidine metabolism